Organism: Zea mays
Source: MapMan bin assignment (PLAZA 5.0)

Component (2):
Zm00001eb189280 LOC100286332

Component (1):
- LOC100276365 (uncharacterized LOC100276365)

MapMan bin: Lipid metabolism > glycerolipid biosynthesis > phosphatidylethanolamine > mitochondrial phosphatidylserine decarboxylation pathway > phosphatidylserine-transfer-dependent route > UPS2-Mdm35 phospholipid transfer complex
Identifier: 5.2.4.3.1.1
Parent bin: Lipid metabolism > glycerolipid biosynthesis > phosphatidylethanolamine > mitochondrial phosphatidylserine decarboxylation pathway > phosphatidylserine-transfer-dependent route
Child terms with annotated genes: Lipid metabolism > glycerolipid biosynthesis > phosphatidylethanolamine > mitochondrial phosphatidylserine decarboxylation pathway > phosphatidylserine-transfer-dependent route > UPS2-Mdm35 phospholipid transfer complex > component UPS2 (2); Lipid metabolism > glycerolipid biosynthesis > phosphatidylethanolamine > mitochondrial phosphatidylserine decarboxylation pathway > phosphatidylserine-transfer-dependent route > UPS2-Mdm35 phospholipid transfer complex > component Mdm35 (1)
